Organism: Rattus norvegicus (translated from human by orthology)

Regulation collected from pathway and interaction resources:
1. Stk38 activates [this gene product] [SIGNOR, iPTMnet; PMID 22445341]
2. E2f4 regulates transcription of [this gene product] [HTRIdb; PMID 17531812]

Target: Panx2
Identifier: A0A8I6A329